Carbohydrate-active enzymes of one genome, by CAZy family (locus or protein name [GenBank protein]).
Glycoside Hydrolases (GH) in 37 proteins; GlycosylTransferases (GT) in 34 proteins; Polysaccharide Lyases (PL) in 7 proteins; Carbohydrate Esterases (CE) in 6 proteins; Auxiliary Activitys (AA) in 2 proteins; Carbohydrate-Binding Modules (CBM) in 12 proteins

GH1
  ACPSYS_14135 [XZQ99556.1]
GH3
  ACPSYS_15415 [XZQ99769.1]
  ACPSYS_02680 [XZR01228.1]
  ACPSYS_07945 (NagZ) [XZR02143.1]
GH4
  ACPSYS_01095 [XZR00953.1]
GH5
  ACPSYS_03555 [XZR01388.1]
GH13
  ACPSYS_02165 (TreC) [XZR01140.1]
  ACPSYS_00190 [XZR00801.1]
GH18+CBM12
  ACPSYS_03080 [XZR01299.1]
GH20
  ACPSYS_15030 [XZQ99706.1]
GH23
  ACPSYS_03775 (MltC) [XZR01422.1]
  ACPSYS_05665 (MltF) [XZR01746.1]
  ACPSYS_17855 (SltY) [XZR00195.1]
  ACPSYS_08490 [XZR02237.1]
GH23+CBM50+CBM50
  ACPSYS_05200 (MltD) [XZR02630.1]
GH24
  ACPSYS_11380 [XZR02694.1]
  ACPSYS_11680 [XZQ99123.1]
GH31
  ACPSYS_04520 [XZR01552.1]
GH42
  ACPSYS_04500 [XZR01548.1]
GH53
  ACPSYS_04495 [XZR01547.1]
GH73
  ACPSYS_12095 (FlgJ) [XZQ99192.1]
GH77
  ACPSYS_00895 (MalQ) [XZR00917.1]
GH94
  ACPSYS_02650 [XZR01222.1]
GH102
  ACPSYS_04905 (MltA) [XZR01613.1]
GH103
  ACPSYS_10015 [XZR02500.1]
  ACPSYS_06725 (MltB) [XZR01929.1]
GH105
  ACPSYS_04570 [XZR01560.1]
GH130
  ACPSYS_07585 [XZR02080.1]
GH154
  ACPSYS_04550 [XZR01558.1]
GH186
  ACPSYS_07690 [XZR02099.1]
GH192
  ACPSYS_02640 [XZR01221.1]
GHnc
  ACPSYS_03715 [XZR01414.1]
  ACPSYS_03680 [XZR01410.1]
GT1
  ACPSYS_10475 [XZQ98919.1]
GT2
  ACPSYS_20825 [XZR00688.1]
  ACPSYS_07695 (MdoH) [XZR02100.1]
  ACPSYS_10615 (PgaC) [XZQ98940.1]
  ACPSYS_01185 [XZR00970.1]
  ACPSYS_08575 (ArnC) [XZR02252.1]
GT4
  ACPSYS_15655 [XZQ99811.1]
  ACPSYS_15665 [XZQ99813.1]
GT5
  ACPSYS_00840 (GlgA) [XZR02825.1]
GT9
  ACPSYS_18075 (RfaQ) [XZR00233.1]
  ACPSYS_20815 (RfaC) [XZR00686.1]
  ACPSYS_20810 (RfaF) [XZR00685.1]
  ACPSYS_01180 [XZR00969.1]
GT19
  ACPSYS_05065 (LpxB) [XZR01644.1]
GT25
  ACPSYS_13540 [XZQ99449.1]
GT26
  ACPSYS_20120 (WecG) [XZR00577.1]
GT28
  ACPSYS_17360 (MurG) [XZR00111.1]
GT30
  ACPSYS_20820 (WaaA) [XZR00687.1]
GT35
  ACPSYS_00845 (GlgP) [XZR00909.1]
  ACPSYS_00890 (MalP) [XZR00916.1]
GT41
  ACPSYS_16300 [XZQ99929.1]
GT51
  ACPSYS_15340 (PbpC) [XZQ99755.1]
  ACPSYS_17095 (MrcB) [XZR00068.1]
  ACPSYS_00985 (MrcA) [XZR00933.1]
  ACPSYS_02365 (MtgA) [XZR01178.1]
GT56
  ACPSYS_20130 [XZR00579.1]
GT60
  ACPSYS_06750 [XZR01934.1]
GT83
  ACPSYS_08590 (ArnT) [XZR02255.1]
GT108
  ACPSYS_07590 [XZR02081.1]
GT119
  ACPSYS_15195 (MrdB) [XZQ99731.1]
  ACPSYS_17365 (FtsW) [XZR00112.1]
GT120
  ACPSYS_20125 (WzyE) [XZR00578.1]
GT121
  ACPSYS_18070 [XZR00232.1]
GT135
  ACPSYS_15660 (WzY) [XZQ99812.1]
PL2
  ACPSYS_08430 [XZR02227.1]
  ACPSYS_00575 [XZR00864.1]
PL8
  ACPSYS_04630 [XZR01572.1]
PL17
  ACPSYS_18375 [XZR00286.1]
PL22
  ACPSYS_08380 (OgL) [XZR02217.1]
PL38
  ACPSYS_18370 [XZR00285.1]
  ACPSYS_18345 [XZR00280.1]
CE4
  ACPSYS_05235 (PuuE) [XZR01666.1]
CE4+GH153
  ACPSYS_10620 (PgaB) [XZQ98941.1]
CE8
  ACPSYS_18000 [XZR00219.1]
CE9
  ACPSYS_15055 (NagA) [XZQ99710.1]
  ACPSYS_04580 (NagA) [XZR01562.1]
CE11
  ACPSYS_17330 (LpxC) [XZR02760.1]
AA10
  ACPSYS_16200 [XZQ99909.1]
AA10+CBM12
  ACPSYS_03075 [XZR01298.1]
CBM12
  ACPSYS_19095 [XZR00411.1]
CBM32
  ACPSYS_00580 [XZR00865.1]
CBM34+GH13
  ACPSYS_16090 (MalZ) [XZQ99889.1]
CBM48+GH13
  ACPSYS_00830 (GlgX) [XZR00907.1]
  ACPSYS_00825 (GlgB) [XZR00906.1]
CBM50
  ACPSYS_16890 (NlpD) [XZR00032.1]
  ACPSYS_10115 (MepM) [XZR02519.1]
  ACPSYS_13085 [XZQ99367.1]
CBM50+CBM50
  ACPSYS_18770 (AmiB) [XZR00358.1]

The entry described above is Yersinia pseudotuberculosis 53_YP3_IM.